Organism: Acer truncatum
Source: MapMan bin assignment (PLAZA 5.0)

Genes assigned to this bin (2):
- Atru.chr3.546
- Atru.chr10.1931

MapMan bin: RNA processing > pre-mRNA splicing > U2-type-intron-specific major spliceosome > U2 small nuclear ribonucleoprotein particle (snRNP) > U2AF pre-RNA splicing auxiliary factor heterodimer > large subunit U2AF2/U2AF65
Identifier: 16.2.1.2.11.2
Parent bin: RNA processing > pre-mRNA splicing > U2-type-intron-specific major spliceosome > U2 small nuclear ribonucleoprotein particle (snRNP) > U2AF pre-RNA splicing auxiliary factor heterodimer
